CMP-3-deoxy-D-manno-octulosonate biosynthesis

Organism: Brassica rapa FPsc
Source: Brapa_fpscCyc enzyme list, placed on PMN pathways by enzyme name (computationally predicted pathway/genome database)

Reactions in order:
1. D-ribulose 5-phosphate => aldehydo-D-arabinose 5-phosphate (EC 5.3.1.13; DARAB5PISOM-RXN)
   enzyme: D-arabinose 5-phosphate isomerase, encoded by Brara.D00449, Brara.I03726, Brara.G01640
2. aldehydo-D-arabinose 5-phosphate <=> D-arabinofuranose 5-phosphate (RXN-16804; spontaneous)
3. D-arabinofuranose 5-phosphate + H2O + phosphoenolpyruvate => 3-deoxy-D-manno-octulosonate 8-phosphate + phosphate (EC 2.5.1.55; KDO-8PSYNTH-RXN)
   enzyme: 3-deoxy-D-manno-octulosonate 8-phosphate synthase, encoded by Brara.G02078, Brara.B02371
4. 3-deoxy-D-manno-octulosonate 8-phosphate + H2O => 3-deoxy-α-D-manno-2-octulosonate + phosphate (EC 3.1.3.45; KDO-8PPHOSPHAT-RXN)
   no enzyme is linked to this step in the database
5. 3-deoxy-α-D-manno-2-octulosonate + CTP => CMP-3-deoxy-β-D-manno-octulosonate + diphosphate (EC 2.7.7.38; CPM-KDOSYNTH-RXN)
   enzyme: 3-deoxy-manno-octulosonate cytidylyltransferase, encoded by Brara.H00155, Brara.E01557

Genes (7): Brara.D00449, Brara.I03726, Brara.G01640, Brara.G02078, Brara.B02371, Brara.H00155, Brara.E01557

Identifier: PWY-1269
Synonyms: CMP-Kdo biosynthesis I
Pathway class: CMP-3-deoxy-D-manno-octulosonate Biosynthesis
Linked pathways: CMP-3-deoxy-β-D-manno-octulosonate -> Kdo transfer to lipid IVA I
Evidence in the reference record: experimental

Summary (from the reference record of this pathway):
This pathway is almost identical to CMP-KDO biosynthesis II (from D-arabinose 5-phosphate), were it not for the first step (D-arabinose 5-phosphate ← D-ribulose 5-phosphate) which has not been shown to exist in plants yet. The existence of a potential arabinose 5-phosphate isomerase has however been postulated, and a gene sharing sequence homology with the E. coli gene (kdsD) encoding this enzyme has been brought forward [PMID 15070398].
